Peroxisome - Sodalis endosymbiont of Henestaris halophilus
KEGG pathway seny04146
Organism: Sodalis endosymbiont of Henestaris halophilus (Prokaryotes > Bacteria > Enterobacteria > Sodalis)
Genes are placed on KEGG's reference pathway by orthology. The organism may not use every step.
Only part of this genome's gene assignments is listed here.
Class: Cellular Processes > Transport and catabolism

[Genes]
- sodA (HBA_0804): superoxide dismutase, Fe-Mn family [K04564; EC 1.15.1.1]
